Glycerolipid metabolism in Lates calcarifer (part 1 of 2)

Class: Lipid metabolism. Proteins placed by automatic annotation (unreviewed entries).

Member: diacylglycerol kinase (ATP) (EC 2.7.1.107). Genes: DGKD (A0A4W6BW36), si:dkey-172j4.3 (A0A4W6CFL4), DGKH (A0A4W6D4W5), ENSLCAG00010010135.1 (A0A4W6DC48), ENSLCAG00010020601.1 (A0A4W6F234)
  a 1,2-diacyl-sn-glycerol + ATP = a 1,2-diacyl-sn-glycero-3-phosphate + ADP + H(+) [RHEA:10272]
  1,2-di-(9Z-octadecenoyl)-sn-glycerol + ATP = 1,2-di-(9Z-octadecenoyl)-sn-glycero-3-phosphate + ADP + H(+) [RHEA:40327]
Member: diacylglycerol kinase (ATP) (EC 2.7.1.107). Genes: DGKZ (A0A4W6BKY1), ENSLCAG00010006946.1 (A0A4W6CR61), ENSLCAG00010010135.1 (A0A4W6DAM7)
  a 1,2-diacyl-sn-glycerol + ATP = a 1,2-diacyl-sn-glycero-3-phosphate + ADP + H(+) [RHEA:10272]
  1,2-di-(9Z-octadecenoyl)-sn-glycerol + ATP = 1,2-di-(9Z-octadecenoyl)-sn-glycero-3-phosphate + ADP + H(+) [RHEA:40327]
  1-octadecanoyl-2-(5Z,8Z,11Z,14Z-eicosatetraenoyl)-sn-glycerol + ATP = 1-octadecanoyl-2-(5Z,8Z,11Z,14Z-eicosatetraenoyl)-sn-glycero-3-phosphate + ADP + H(+) [RHEA:40323]
Member: diacylglycerol kinase (ATP) (EC 2.7.1.107). Genes: DGKB (A0A4W6CNQ4), ENSLCAG00010020601.1 (A0A4W6F2W0), DGKA (A0A4W6FFJ3)
  a 1,2-diacyl-sn-glycerol + ATP = a 1,2-diacyl-sn-glycero-3-phosphate + ADP + H(+) [RHEA:10272]
  1,2-di-(9Z-octadecenoyl)-sn-glycerol + ATP = 1,2-di-(9Z-octadecenoyl)-sn-glycero-3-phosphate + ADP + H(+) [RHEA:40327]
  1-octadecanoyl-2-(5Z,8Z,11Z,14Z-eicosatetraenoyl)-sn-glycerol + ATP = 1-octadecanoyl-2-(5Z,8Z,11Z,14Z-eicosatetraenoyl)-sn-glycero-3-phosphate + ADP + H(+) [RHEA:40323]
  1,2-didecanoyl-sn-glycerol + ATP = 1,2-didecanoyl-sn-glycero-3-phosphate + ADP + H(+) [RHEA:43428]
Member: diacylglycerol kinase (ATP) (EC 2.7.1.107); alkylglycerol kinase (EC 2.7.1.93). Genes: DGKA (A0A4W6FFC5)
  a 1,2-diacyl-sn-glycerol + ATP = a 1,2-diacyl-sn-glycero-3-phosphate + ADP + H(+) [RHEA:10272]
  1,2-di-(9Z-octadecenoyl)-sn-glycerol + ATP = 1,2-di-(9Z-octadecenoyl)-sn-glycero-3-phosphate + ADP + H(+) [RHEA:40327]
  1-octadecanoyl-2-(5Z,8Z,11Z,14Z-eicosatetraenoyl)-sn-glycerol + ATP = 1-octadecanoyl-2-(5Z,8Z,11Z,14Z-eicosatetraenoyl)-sn-glycero-3-phosphate + ADP + H(+) [RHEA:40323]
  1,2-didecanoyl-sn-glycerol + ATP = 1,2-didecanoyl-sn-glycero-3-phosphate + ADP + H(+) [RHEA:43428]
  a 1-O-alkyl-sn-glycerol + ATP = a 1-O-alkyl-sn-glycero-3-phosphate + ADP + H(+) [RHEA:16937]
  1-O-hexadecyl-sn-glycerol + ATP = 1-O-hexadecyl-sn-glycero-3-phosphate + ADP + H(+) [RHEA:41672]
  1-O-alkyl-2-acyl-sn-glycerol + ATP = 1-O-alkyl-2-acyl-sn-glycero-3-phosphate + ADP + H(+) [RHEA:44072]
  1-O-hexadecyl-2-acetyl-sn-glycerol + ATP = 1-O-hexadecyl-2-acetyl-sn-glycero-3-phosphate + ADP + H(+) [RHEA:41676]
  1-O-hexadecyl-2-(5Z,8Z,11Z,14Z-eicosatetraenoyl)-sn-glycerol + ATP = 1-O-hexadecyl-2-(5Z,8Z,11Z,14Z-eicosatetraenoyl)-sn-glycero-3-phosphate + ADP + H(+) [RHEA:40403]
  1-hexadecanoyl-2-(9Z-octadecenoyl)-sn-glycerol + ATP = 1-hexadecanoyl-2-(9Z-octadecenoyl)-sn-glycero-3-phosphate + ADP + H(+) [RHEA:43416]
  1-O-hexadecyl-2-(9Z-octadecenoyl)-sn-glycerol + ATP = 1-O-hexadecyl-2-(9Z-octadecenoyl)-sn-glycero-3-phosphate + ADP + H(+) [RHEA:40407]
  2-(9Z-octadecenoyl)-glycerol + ATP = 2-(9Z-octadecenoyl)-sn-glycero-3-phosphate + ADP + H(+) [RHEA:63328]
  1,2-dihexadecanoyl-sn-glycerol + ATP = 1,2-dihexadecanoyl-sn-glycero-3-phosphate + ADP + H(+) [RHEA:63324]
Member: diacylglycerol kinase (ATP) (EC 2.7.1.107); alkylglycerol kinase (EC 2.7.1.93). Genes: DGKA (A0A4W6FEF7)
  a 1,2-diacyl-sn-glycerol + ATP = a 1,2-diacyl-sn-glycero-3-phosphate + ADP + H(+) [RHEA:10272]
  1,2-di-(9Z-octadecenoyl)-sn-glycerol + ATP = 1,2-di-(9Z-octadecenoyl)-sn-glycero-3-phosphate + ADP + H(+) [RHEA:40327]
  1-octadecanoyl-2-(5Z,8Z,11Z,14Z-eicosatetraenoyl)-sn-glycerol + ATP = 1-octadecanoyl-2-(5Z,8Z,11Z,14Z-eicosatetraenoyl)-sn-glycero-3-phosphate + ADP + H(+) [RHEA:40323]
  1,2-didecanoyl-sn-glycerol + ATP = 1,2-didecanoyl-sn-glycero-3-phosphate + ADP + H(+) [RHEA:43428]
  1-O-hexadecyl-2-acetyl-sn-glycerol + ATP = 1-O-hexadecyl-2-acetyl-sn-glycero-3-phosphate + ADP + H(+) [RHEA:41676]
  1-O-hexadecyl-sn-glycerol + ATP = 1-O-hexadecyl-sn-glycero-3-phosphate + ADP + H(+) [RHEA:41672]
  a 1-O-alkyl-sn-glycerol + ATP = a 1-O-alkyl-sn-glycero-3-phosphate + ADP + H(+) [RHEA:16937]
  1-O-alkyl-2-acyl-sn-glycerol + ATP = 1-O-alkyl-2-acyl-sn-glycero-3-phosphate + ADP + H(+) [RHEA:44072]
  1-O-hexadecyl-2-(5Z,8Z,11Z,14Z-eicosatetraenoyl)-sn-glycerol + ATP = 1-O-hexadecyl-2-(5Z,8Z,11Z,14Z-eicosatetraenoyl)-sn-glycero-3-phosphate + ADP + H(+) [RHEA:40403]
  1-hexadecanoyl-2-(9Z-octadecenoyl)-sn-glycerol + ATP = 1-hexadecanoyl-2-(9Z-octadecenoyl)-sn-glycero-3-phosphate + ADP + H(+) [RHEA:43416]
  1-O-hexadecyl-2-(9Z-octadecenoyl)-sn-glycerol + ATP = 1-O-hexadecyl-2-(9Z-octadecenoyl)-sn-glycero-3-phosphate + ADP + H(+) [RHEA:40407]
  2-(9Z-octadecenoyl)-glycerol + ATP = 2-(9Z-octadecenoyl)-sn-glycero-3-phosphate + ADP + H(+) [RHEA:63328]
  1,2-dihexadecanoyl-sn-glycerol + ATP = 1,2-dihexadecanoyl-sn-glycero-3-phosphate + ADP + H(+) [RHEA:63324]
Member: diacylglycerol kinase (ATP) (EC 2.7.1.107); alkylglycerol kinase (EC 2.7.1.93). Genes: DGKA (A0A4W6FG86)
  a 1,2-diacyl-sn-glycerol + ATP = a 1,2-diacyl-sn-glycero-3-phosphate + ADP + H(+) [RHEA:10272]
  1,2-di-(9Z-octadecenoyl)-sn-glycerol + ATP = 1,2-di-(9Z-octadecenoyl)-sn-glycero-3-phosphate + ADP + H(+) [RHEA:40327]
  1-octadecanoyl-2-(5Z,8Z,11Z,14Z-eicosatetraenoyl)-sn-glycerol + ATP = 1-octadecanoyl-2-(5Z,8Z,11Z,14Z-eicosatetraenoyl)-sn-glycero-3-phosphate + ADP + H(+) [RHEA:40323]
  1,2-didecanoyl-sn-glycerol + ATP = 1,2-didecanoyl-sn-glycero-3-phosphate + ADP + H(+) [RHEA:43428]
  1-O-alkyl-2-acyl-sn-glycerol + ATP = 1-O-alkyl-2-acyl-sn-glycero-3-phosphate + ADP + H(+) [RHEA:44072]
  1-O-hexadecyl-sn-glycerol + ATP = 1-O-hexadecyl-sn-glycero-3-phosphate + ADP + H(+) [RHEA:41672]
  a 1-O-alkyl-sn-glycerol + ATP = a 1-O-alkyl-sn-glycero-3-phosphate + ADP + H(+) [RHEA:16937]
  1-O-hexadecyl-2-acetyl-sn-glycerol + ATP = 1-O-hexadecyl-2-acetyl-sn-glycero-3-phosphate + ADP + H(+) [RHEA:41676]
  1-O-hexadecyl-2-(9Z-octadecenoyl)-sn-glycerol + ATP = 1-O-hexadecyl-2-(9Z-octadecenoyl)-sn-glycero-3-phosphate + ADP + H(+) [RHEA:40407]
  1-O-hexadecyl-2-(5Z,8Z,11Z,14Z-eicosatetraenoyl)-sn-glycerol + ATP = 1-O-hexadecyl-2-(5Z,8Z,11Z,14Z-eicosatetraenoyl)-sn-glycero-3-phosphate + ADP + H(+) [RHEA:40403]
  1-hexadecanoyl-2-(9Z-octadecenoyl)-sn-glycerol + ATP = 1-hexadecanoyl-2-(9Z-octadecenoyl)-sn-glycero-3-phosphate + ADP + H(+) [RHEA:43416]
  2-(9Z-octadecenoyl)-glycerol + ATP = 2-(9Z-octadecenoyl)-sn-glycero-3-phosphate + ADP + H(+) [RHEA:63328]
  1,2-dihexadecanoyl-sn-glycerol + ATP = 1,2-dihexadecanoyl-sn-glycero-3-phosphate + ADP + H(+) [RHEA:63324]
Member: diacylglycerol kinase (ATP) (EC 2.7.1.107); ceramide kinase (EC 2.7.1.138); acylglycerol kinase (EC 2.7.1.94). Genes: AGK (A0A4W6C0T4)
  a 1,2-diacyl-sn-glycerol + ATP = a 1,2-diacyl-sn-glycero-3-phosphate + ADP + H(+) [RHEA:10272]
  1,2-di-(9Z-octadecenoyl)-sn-glycerol + ATP = 1,2-di-(9Z-octadecenoyl)-sn-glycero-3-phosphate + ADP + H(+) [RHEA:40327]
  1-(9Z-octadecenoyl)-sn-glycerol + ATP = 1-(9Z-octadecenoyl)-sn-glycero-3-phosphate + ADP + H(+) [RHEA:41079]
  1-hexadecanoyl-sn-glycerol + ATP = 1-hexadecanoyl-sn-glycero-3-phosphate + ADP + H(+) [RHEA:43308]
  N-(hexanoyl)sphing-4-enine + ATP = N-hexanoylsphing-4-enine 1-phosphate + ADP + H(+) [RHEA:43312]
  2-(5Z,8Z,11Z,14Z-eicosatetraenoyl)-glycerol + ATP = 2-(5Z,8Z,11Z,14Z-eicosatetraenoyl)-sn-glycero-3-phosphate + ADP + H(+) [RHEA:43316]
  an N-acylsphing-4-enine + ATP = an N-acylsphing-4-enine 1-phosphate + ADP + H(+) [RHEA:17929]
  a 2-acylglycerol + ATP = a 2-acyl-sn-glycerol 3-phosphate + ADP + H(+) [RHEA:39847]
  a 1-acyl-sn-glycerol + ATP = a 1-acyl-sn-glycero-3-phosphate + ADP + H(+) [RHEA:33747]
  1-(5Z,8Z,11Z,14Z-eicosatetraenoyl)-sn-glycerol + ATP = 1-(5Z,8Z,11Z,14Z-eicosatetraenoyl)-sn-glycero-3-phosphate + ADP + H(+) [RHEA:43328]
  a monoacylglycerol + ATP = a monoacyl-sn-glycero-3-phosphate + ADP + H(+) [RHEA:19293]
Member: diacylglycerol kinase (ATP) (EC 2.7.1.107); acylglycerol kinase (EC 2.7.1.94); ceramide kinase (EC 2.7.1.138). Genes: AGK (A0A4W6BXV4)
  a 1,2-diacyl-sn-glycerol + ATP = a 1,2-diacyl-sn-glycero-3-phosphate + ADP + H(+) [RHEA:10272]
  1,2-di-(9Z-octadecenoyl)-sn-glycerol + ATP = 1,2-di-(9Z-octadecenoyl)-sn-glycero-3-phosphate + ADP + H(+) [RHEA:40327]
  1-hexadecanoyl-sn-glycerol + ATP = 1-hexadecanoyl-sn-glycero-3-phosphate + ADP + H(+) [RHEA:43308]
  N-(hexanoyl)sphing-4-enine + ATP = N-hexanoylsphing-4-enine 1-phosphate + ADP + H(+) [RHEA:43312]
  2-(5Z,8Z,11Z,14Z-eicosatetraenoyl)-glycerol + ATP = 2-(5Z,8Z,11Z,14Z-eicosatetraenoyl)-sn-glycero-3-phosphate + ADP + H(+) [RHEA:43316]
  a monoacylglycerol + ATP = a monoacyl-sn-glycero-3-phosphate + ADP + H(+) [RHEA:19293]
  a 1-acyl-sn-glycerol + ATP = a 1-acyl-sn-glycero-3-phosphate + ADP + H(+) [RHEA:33747]
  1-(5Z,8Z,11Z,14Z-eicosatetraenoyl)-sn-glycerol + ATP = 1-(5Z,8Z,11Z,14Z-eicosatetraenoyl)-sn-glycero-3-phosphate + ADP + H(+) [RHEA:43328]
  an N-acylsphing-4-enine + ATP = an N-acylsphing-4-enine 1-phosphate + ADP + H(+) [RHEA:17929]
  a 2-acylglycerol + ATP = a 2-acyl-sn-glycerol 3-phosphate + ADP + H(+) [RHEA:39847]
  1-(9Z-octadecenoyl)-sn-glycerol + ATP = 1-(9Z-octadecenoyl)-sn-glycero-3-phosphate + ADP + H(+) [RHEA:41079]
Member: diacylglycerol O-acyltransferase (EC 2.3.1.20); retinol O-fatty-acyltransferase (EC 2.3.1.76). Genes: DGAT1 (A0A4W6CMT9)
  an acyl-CoA + a 1,2-diacyl-sn-glycerol = a triacyl-sn-glycerol + CoA [RHEA:10868]
  2-(9Z-octadecenoyl)-glycerol + (9Z)-octadecenoyl-CoA = 1,2-di-(9Z-octadecenoyl)-sn-glycerol + CoA [RHEA:37911]
  1-(9Z-octadecenoyl)-glycerol + (9Z)-octadecenoyl-CoA = 1,2-di-(9Z-octadecenoyl)-glycerol + CoA [RHEA:37915]
  all-trans-retinol + hexadecanoyl-CoA = all-trans-retinyl hexadecanoate + CoA [RHEA:38175]
  1,2-di-(9Z-octadecenoyl)-sn-glycerol + hexadecanoyl-CoA = 1,2-di-(9Z)-octadecenoyl-3-hexadecanoyl-sn-glycerol + CoA [RHEA:38163]
  hexadecane-1,2-diol + 2 hexadecanoyl-CoA = 1,2-O,O-dihexadecanoyl-1,2-hexadecanediol + 2 CoA [RHEA:38211]
  hexadecan-1-ol + hexadecanoyl-CoA = hexadecyl hexadecanoate + CoA [RHEA:38167]
  1,3-di-(9Z-octadecenoyl)-glycerol + (9Z)-octadecenoyl-CoA = 1,2,3-tri-(9Z-octadecenoyl)-glycerol + CoA [RHEA:38435]
  1-O-(9Z-octadecyl)-3-(9Z-octadecenoyl)-glycerol + (9Z)-octadecenoyl-CoA = 1-O-(9Z-octadecenyl)-2,3-di-(9Z-octadecenoyl)glycerol + CoA [RHEA:55344]
  1,2-di-(9Z-octadecenoyl)-glycerol + (9Z)-octadecenoate + H(+) = 1,2,3-tri-(9Z-octadecenoyl)-glycerol + H2O [RHEA:38379]
  1,2-di-(9Z-octadecenoyl)-sn-glycerol + (9Z)-octadecenoyl-CoA = 1,2,3-tri-(9Z-octadecenoyl)-glycerol + CoA [RHEA:38219]
  hexadecane-1,2-diol + hexadecanoyl-CoA = 2-hydroxyhexadecyl hexadecanoate + CoA [RHEA:38171]
  2,3-di-(9Z)-octadecenoyl-sn-glycerol + (9Z)-octadecenoyl-CoA = 1,2,3-tri-(9Z-octadecenoyl)-glycerol + CoA [RHEA:38439]
  2-(9Z-octadecenoyl)-glycerol + hexadecanoyl-CoA = 1-hexadecanoyl-2-(9Z-octadecenoyl)-sn-glycerol + CoA [RHEA:38071]
  1-octadecanoyl-2-(5Z,8Z,11Z,14Z-eicosatetraenoyl)-sn-glycerol + (9Z)-octadecenoyl-CoA = 1-octadecanoyl-2-(5Z,8Z,11Z,14Z)-eicosatetraenoyl-3-(9Z)-octadecenoyl-sn-glycerol + CoA [RHEA:38307]
  all-trans-retinol + an acyl-CoA = an all-trans-retinyl ester + CoA [RHEA:11488]
  13-cis-retinol + hexadecanoyl-CoA = 13-cis-retinyl hexadecanoate + CoA [RHEA:55296]
  1-O-(9Z-octadecenyl)-glycerol + (9Z)-octadecenoyl-CoA = 1-O-(9Z-octadecyl)-3-(9Z-octadecenoyl)-glycerol + CoA [RHEA:55340]
Member: diacylglycerol O-acyltransferase (EC 2.3.1.20); retinol O-fatty-acyltransferase (EC 2.3.1.76). Genes: DGAT1 (A0A4W6CMS6)
  2-(9Z-octadecenoyl)-glycerol + (9Z)-octadecenoyl-CoA = 1,2-di-(9Z-octadecenoyl)-sn-glycerol + CoA [RHEA:37911]
  1-(9Z-octadecenoyl)-glycerol + (9Z)-octadecenoyl-CoA = 1,2-di-(9Z-octadecenoyl)-glycerol + CoA [RHEA:37915]
  an acyl-CoA + a 1,2-diacyl-sn-glycerol = a triacyl-sn-glycerol + CoA [RHEA:10868]
  all-trans-retinol + hexadecanoyl-CoA = all-trans-retinyl hexadecanoate + CoA [RHEA:38175]
  1,2-di-(9Z-octadecenoyl)-sn-glycerol + (9Z)-octadecenoyl-CoA = 1,2,3-tri-(9Z-octadecenoyl)-glycerol + CoA [RHEA:38219]
  1,2-di-(9Z-octadecenoyl)-sn-glycerol + hexadecanoyl-CoA = 1,2-di-(9Z)-octadecenoyl-3-hexadecanoyl-sn-glycerol + CoA [RHEA:38163]
  2,3-di-(9Z)-octadecenoyl-sn-glycerol + (9Z)-octadecenoyl-CoA = 1,2,3-tri-(9Z-octadecenoyl)-glycerol + CoA [RHEA:38439]
  2-(9Z-octadecenoyl)-glycerol + hexadecanoyl-CoA = 1-hexadecanoyl-2-(9Z-octadecenoyl)-sn-glycerol + CoA [RHEA:38071]
  all-trans-retinol + an acyl-CoA = an all-trans-retinyl ester + CoA [RHEA:11488]
  1,3-di-(9Z-octadecenoyl)-glycerol + (9Z)-octadecenoyl-CoA = 1,2,3-tri-(9Z-octadecenoyl)-glycerol + CoA [RHEA:38435]
  hexadecane-1,2-diol + hexadecanoyl-CoA = 2-hydroxyhexadecyl hexadecanoate + CoA [RHEA:38171]
  hexadecan-1-ol + hexadecanoyl-CoA = hexadecyl hexadecanoate + CoA [RHEA:38167]
  hexadecane-1,2-diol + 2 hexadecanoyl-CoA = 1,2-O,O-dihexadecanoyl-1,2-hexadecanediol + 2 CoA [RHEA:38211]
  13-cis-retinol + hexadecanoyl-CoA = 13-cis-retinyl hexadecanoate + CoA [RHEA:55296]
  1,2-di-(9Z-octadecenoyl)-glycerol + (9Z)-octadecenoate + H(+) = 1,2,3-tri-(9Z-octadecenoyl)-glycerol + H2O [RHEA:38379]
  1-O-(9Z-octadecyl)-3-(9Z-octadecenoyl)-glycerol + (9Z)-octadecenoyl-CoA = 1-O-(9Z-octadecenyl)-2,3-di-(9Z-octadecenoyl)glycerol + CoA [RHEA:55344]
  1-O-(9Z-octadecenyl)-glycerol + (9Z)-octadecenoyl-CoA = 1-O-(9Z-octadecyl)-3-(9Z-octadecenoyl)-glycerol + CoA [RHEA:55340]
  1-octadecanoyl-2-(5Z,8Z,11Z,14Z-eicosatetraenoyl)-sn-glycerol + (9Z)-octadecenoyl-CoA = 1-octadecanoyl-2-(5Z,8Z,11Z,14Z)-eicosatetraenoyl-3-(9Z)-octadecenoyl-sn-glycerol + CoA [RHEA:38307]
Member: retinol O-fatty-acyltransferase (EC 2.3.1.76); diacylglycerol O-acyltransferase (EC 2.3.1.20). Genes: DGAT1 (A0A4W6CMW2)
  hexadecane-1,2-diol + hexadecanoyl-CoA = 2-hydroxyhexadecyl hexadecanoate + CoA [RHEA:38171]
  1,2-di-(9Z-octadecenoyl)-sn-glycerol + hexadecanoyl-CoA = 1,2-di-(9Z)-octadecenoyl-3-hexadecanoyl-sn-glycerol + CoA [RHEA:38163]
  all-trans-retinol + an acyl-CoA = an all-trans-retinyl ester + CoA [RHEA:11488]
  1,2-di-(9Z-octadecenoyl)-glycerol + (9Z)-octadecenoate + H(+) = 1,2,3-tri-(9Z-octadecenoyl)-glycerol + H2O [RHEA:38379]
  1-octadecanoyl-2-(5Z,8Z,11Z,14Z-eicosatetraenoyl)-sn-glycerol + (9Z)-octadecenoyl-CoA = 1-octadecanoyl-2-(5Z,8Z,11Z,14Z)-eicosatetraenoyl-3-(9Z)-octadecenoyl-sn-glycerol + CoA [RHEA:38307]
  hexadecane-1,2-diol + 2 hexadecanoyl-CoA = 1,2-O,O-dihexadecanoyl-1,2-hexadecanediol + 2 CoA [RHEA:38211]
  2-(9Z-octadecenoyl)-glycerol + (9Z)-octadecenoyl-CoA = 1,2-di-(9Z-octadecenoyl)-sn-glycerol + CoA [RHEA:37911]
  1-(9Z-octadecenoyl)-glycerol + (9Z)-octadecenoyl-CoA = 1,2-di-(9Z-octadecenoyl)-glycerol + CoA [RHEA:37915]
  all-trans-retinol + hexadecanoyl-CoA = all-trans-retinyl hexadecanoate + CoA [RHEA:38175]
  2-(9Z-octadecenoyl)-glycerol + hexadecanoyl-CoA = 1-hexadecanoyl-2-(9Z-octadecenoyl)-sn-glycerol + CoA [RHEA:38071]
  1-O-(9Z-octadecenyl)-glycerol + (9Z)-octadecenoyl-CoA = 1-O-(9Z-octadecyl)-3-(9Z-octadecenoyl)-glycerol + CoA [RHEA:55340]
  1-O-(9Z-octadecyl)-3-(9Z-octadecenoyl)-glycerol + (9Z)-octadecenoyl-CoA = 1-O-(9Z-octadecenyl)-2,3-di-(9Z-octadecenoyl)glycerol + CoA [RHEA:55344]
  13-cis-retinol + hexadecanoyl-CoA = 13-cis-retinyl hexadecanoate + CoA [RHEA:55296]
  2,3-di-(9Z)-octadecenoyl-sn-glycerol + (9Z)-octadecenoyl-CoA = 1,2,3-tri-(9Z-octadecenoyl)-glycerol + CoA [RHEA:38439]
  an acyl-CoA + a 1,2-diacyl-sn-glycerol = a triacyl-sn-glycerol + CoA [RHEA:10868]
  hexadecan-1-ol + hexadecanoyl-CoA = hexadecyl hexadecanoate + CoA [RHEA:38167]
  1,2-di-(9Z-octadecenoyl)-sn-glycerol + (9Z)-octadecenoyl-CoA = 1,2,3-tri-(9Z-octadecenoyl)-glycerol + CoA [RHEA:38219]
  1,3-di-(9Z-octadecenoyl)-glycerol + (9Z)-octadecenoyl-CoA = 1,2,3-tri-(9Z-octadecenoyl)-glycerol + CoA [RHEA:38435]
Member: retinol O-fatty-acyltransferase (EC 2.3.1.76); diacylglycerol O-acyltransferase (EC 2.3.1.20). Genes: DGAT1 (A0A4W6CMV6)
  hexadecane-1,2-diol + hexadecanoyl-CoA = 2-hydroxyhexadecyl hexadecanoate + CoA [RHEA:38171]
  1,2-di-(9Z-octadecenoyl)-glycerol + (9Z)-octadecenoate + H(+) = 1,2,3-tri-(9Z-octadecenoyl)-glycerol + H2O [RHEA:38379]
  hexadecane-1,2-diol + 2 hexadecanoyl-CoA = 1,2-O,O-dihexadecanoyl-1,2-hexadecanediol + 2 CoA [RHEA:38211]
  hexadecan-1-ol + hexadecanoyl-CoA = hexadecyl hexadecanoate + CoA [RHEA:38167]
  1,2-di-(9Z-octadecenoyl)-sn-glycerol + (9Z)-octadecenoyl-CoA = 1,2,3-tri-(9Z-octadecenoyl)-glycerol + CoA [RHEA:38219]
  all-trans-retinol + an acyl-CoA = an all-trans-retinyl ester + CoA [RHEA:11488]
  1-octadecanoyl-2-(5Z,8Z,11Z,14Z-eicosatetraenoyl)-sn-glycerol + (9Z)-octadecenoyl-CoA = 1-octadecanoyl-2-(5Z,8Z,11Z,14Z)-eicosatetraenoyl-3-(9Z)-octadecenoyl-sn-glycerol + CoA [RHEA:38307]
  13-cis-retinol + hexadecanoyl-CoA = 13-cis-retinyl hexadecanoate + CoA [RHEA:55296]
  all-trans-retinol + hexadecanoyl-CoA = all-trans-retinyl hexadecanoate + CoA [RHEA:38175]
  an acyl-CoA + a 1,2-diacyl-sn-glycerol = a triacyl-sn-glycerol + CoA [RHEA:10868]
  2-(9Z-octadecenoyl)-glycerol + hexadecanoyl-CoA = 1-hexadecanoyl-2-(9Z-octadecenoyl)-sn-glycerol + CoA [RHEA:38071]
  2-(9Z-octadecenoyl)-glycerol + (9Z)-octadecenoyl-CoA = 1,2-di-(9Z-octadecenoyl)-sn-glycerol + CoA [RHEA:37911]
  1-(9Z-octadecenoyl)-glycerol + (9Z)-octadecenoyl-CoA = 1,2-di-(9Z-octadecenoyl)-glycerol + CoA [RHEA:37915]
  1-O-(9Z-octadecenyl)-glycerol + (9Z)-octadecenoyl-CoA = 1-O-(9Z-octadecyl)-3-(9Z-octadecenoyl)-glycerol + CoA [RHEA:55340]
  1,3-di-(9Z-octadecenoyl)-glycerol + (9Z)-octadecenoyl-CoA = 1,2,3-tri-(9Z-octadecenoyl)-glycerol + CoA [RHEA:38435]
  1,2-di-(9Z-octadecenoyl)-sn-glycerol + hexadecanoyl-CoA = 1,2-di-(9Z)-octadecenoyl-3-hexadecanoyl-sn-glycerol + CoA [RHEA:38163]
  1-O-(9Z-octadecyl)-3-(9Z-octadecenoyl)-glycerol + (9Z)-octadecenoyl-CoA = 1-O-(9Z-octadecenyl)-2,3-di-(9Z-octadecenoyl)glycerol + CoA [RHEA:55344]
  2,3-di-(9Z)-octadecenoyl-sn-glycerol + (9Z)-octadecenoyl-CoA = 1,2,3-tri-(9Z-octadecenoyl)-glycerol + CoA [RHEA:38439]
Member: diacylglycerol O-acyltransferase (EC 2.3.1.20); retinol O-fatty-acyltransferase (EC 2.3.1.76). Genes: DGAT1 (A0A4W6C2D7)
  1,3-di-(9Z-octadecenoyl)-glycerol + (9Z)-octadecenoyl-CoA = 1,2,3-tri-(9Z-octadecenoyl)-glycerol + CoA [RHEA:38435]
  2,3-di-(9Z)-octadecenoyl-sn-glycerol + (9Z)-octadecenoyl-CoA = 1,2,3-tri-(9Z-octadecenoyl)-glycerol + CoA [RHEA:38439]
  1,2-di-(9Z-octadecenoyl)-sn-glycerol + hexadecanoyl-CoA = 1,2-di-(9Z)-octadecenoyl-3-hexadecanoyl-sn-glycerol + CoA [RHEA:38163]
  1-O-(9Z-octadecyl)-3-(9Z-octadecenoyl)-glycerol + (9Z)-octadecenoyl-CoA = 1-O-(9Z-octadecenyl)-2,3-di-(9Z-octadecenoyl)glycerol + CoA [RHEA:55344]
  an acyl-CoA + a 1,2-diacyl-sn-glycerol = a triacyl-sn-glycerol + CoA [RHEA:10868]
  1,2-di-(9Z-octadecenoyl)-sn-glycerol + (9Z)-octadecenoyl-CoA = 1,2,3-tri-(9Z-octadecenoyl)-glycerol + CoA [RHEA:38219]
  2-(9Z-octadecenoyl)-glycerol + (9Z)-octadecenoyl-CoA = 1,2-di-(9Z-octadecenoyl)-sn-glycerol + CoA [RHEA:37911]
  1-(9Z-octadecenoyl)-glycerol + (9Z)-octadecenoyl-CoA = 1,2-di-(9Z-octadecenoyl)-glycerol + CoA [RHEA:37915]
  2-(9Z-octadecenoyl)-glycerol + hexadecanoyl-CoA = 1-hexadecanoyl-2-(9Z-octadecenoyl)-sn-glycerol + CoA [RHEA:38071]
  1,2-di-(9Z-octadecenoyl)-glycerol + (9Z)-octadecenoate + H(+) = 1,2,3-tri-(9Z-octadecenoyl)-glycerol + H2O [RHEA:38379]
  1-octadecanoyl-2-(5Z,8Z,11Z,14Z-eicosatetraenoyl)-sn-glycerol + (9Z)-octadecenoyl-CoA = 1-octadecanoyl-2-(5Z,8Z,11Z,14Z)-eicosatetraenoyl-3-(9Z)-octadecenoyl-sn-glycerol + CoA [RHEA:38307]
  1-O-(9Z-octadecenyl)-glycerol + (9Z)-octadecenoyl-CoA = 1-O-(9Z-octadecyl)-3-(9Z-octadecenoyl)-glycerol + CoA [RHEA:55340]
  hexadecan-1-ol + hexadecanoyl-CoA = hexadecyl hexadecanoate + CoA [RHEA:38167]
  all-trans-retinol + an acyl-CoA = an all-trans-retinyl ester + CoA [RHEA:11488]
  hexadecane-1,2-diol + hexadecanoyl-CoA = 2-hydroxyhexadecyl hexadecanoate + CoA [RHEA:38171]
  hexadecane-1,2-diol + 2 hexadecanoyl-CoA = 1,2-O,O-dihexadecanoyl-1,2-hexadecanediol + 2 CoA [RHEA:38211]
  13-cis-retinol + hexadecanoyl-CoA = 13-cis-retinyl hexadecanoate + CoA [RHEA:55296]
  all-trans-retinol + hexadecanoyl-CoA = all-trans-retinyl hexadecanoate + CoA [RHEA:38175]
